Organism: Mycolicibacillus koreensis JCM 19956, genome GCF_010731835.1 (Actinomycetota); 18 of 24 orthologous groups of one pathway present.

- CysG, Uroporphyrinogen-III C-methyltransferase (COG0007; EC 2.1.1.107): G6N11_RS08265 (WP_085304859.1, 398 aa), G6N11_RS12445 (WP_109561756.1, 592 aa)
  uroporphyrinogen III + 2 S-adenosyl-L-methionine = precorrin-2 + 2 S-adenosyl-L-homocysteine + H(+)
- CobF, Precorrin-2 methylase (COG2243; EC 2.1.1.130): G6N11_RS03400 (WP_069390865.1, 497 aa), G6N11_RS19405 (WP_085303527.1, 261 aa)
  precorrin-2 + S-adenosyl-L-methionine = precorrin-3A + S-adenosyl-L-homocysteine + H(+)
- CobJ, Precorrin-3B methylase (COG1010; EC 2.1.1.131): G6N11_RS03400 (WP_069390865.1, 497 aa)
  precorrin-3B + S-adenosyl-L-methionine = precorrin-4 + S-adenosyl-L-homocysteine + 3 H(+)
- CobM, Precorrin-4 methylase (COG2875; EC 2.1.1.133;EC 2.1.1.271): G6N11_RS03375 (WP_069391008.1, 251 aa)
  precorrin-4 + S-adenosyl-L-methionine = precorrin-5 + S-adenosyl-L-homocysteine; Co-precorrin-4 + S-adenosyl-L-methionine = Co-precorrin-5A + S-adenosyl-L-homocysteine + H(+)
- CobK, Precorrin-6x reductase (COG2099; EC 1.3.1.54): G6N11_RS03380 (WP_234806650.1, 245 aa)
  precorrin-6B + NADP(+) = precorrin-6A + NADPH + 2 H(+)
- CobL, Precorrin-6B methylase 1 (COG2241; EC 2.1.1.132): G6N11_RS03370 (WP_085302342.1, 392 aa)
  precorrin-6B + 2 S-adenosyl-L-methionine = precorrin-8X + 2 S-adenosyl-L-homocysteine + CO2 + 3 H(+)
- CobL, Precorrin-6B methylase 2 (COG2242; EC 2.1.1.132): G6N11_RS03370 (WP_085302342.1, 392 aa)
  precorrin-6B + 2 S-adenosyl-L-methionine = precorrin-8X + 2 S-adenosyl-L-homocysteine + CO2 + 3 H(+)
- CobH, Precorrin-8X methylmutase CbiC/CobH (COG2082; EC 5.4.99.61): G6N11_RS03405 (WP_085302276.1, 208 aa)
  precorrin-8X + 3 H(+) = hydrogenobyrinate
- CobB, Cobyrinic acid a,c-diamide synthase (COG1797; EC 6.3.5.9;EC6.3.5.11): G6N11_RS08270 (WP_234806781.1, 455 aa)
  hydrogenobyrinate + 2 L-glutamine + 2 ATP + 2 H2O = hydrogenobyrinate a,c-diamide + 2 L-glutamate + 2 ADP + 2 phosphate + 2 H(+); cob(II)yrinate + 2 L-glutamine + 2 ATP + 2 H2O = cob(II)yrinate a,c diamide + 2 L-glutamate + 2 ADP + 2 phosphate + 2 H(+)
- CobN, Cobalamin biosynthesis protein CobN, Mg-chelatase (COG1429; EC 6.6.1.2): G6N11_RS03440 (WP_085305117.1, 1195 aa)
  hydrogenobyrinate a,c-diamide + Co(2+) + ATP + H2O = cob(II)yrinate a,c diamide + ADP + phosphate + 5 H(+)
- BtuR, ATP:corrinoid adenosyltransferase (COG2109; EC 2.5.1.17): G6N11_RS08275 (WP_085304855.1, 204 aa)
  (1) 2 cob(II)alamin + reduced [electron-transfer flavoprotein] + 2 ATP = 2 adenosylcob(III)alamin + 2 triphosphate + oxidized [electron-transfer flavoprotein] + 3 H(+). (2) 2 cob(II)yrinate a,c diamide + reduced [electron-transfer flavoprotein] + 2 ATP = 2 adenosylcob(III)yrinate a,c-diamide + 2 triphosphate + oxidized [electron-transfer flavoprotein] + 3 H(+)
- PduO, Cob(II)alamin adenosyltransferase (COG2096; EC 2.5.1.17): G6N11_RS00800 (WP_069392047.1, 195 aa)
  (1) 2 cob(II)alamin + reduced [electron-transfer flavoprotein] + 2 ATP = 2 adenosylcob(III)alamin + 2 triphosphate + oxidized [electron-transfer flavoprotein] + 3 H(+). (2) 2 cob(II)yrinate a,c diamide + reduced [electron-transfer flavoprotein] + 2 ATP = 2 adenosylcob(III)yrinate a,c-diamide + 2 triphosphate + oxidized [electron-transfer flavoprotein] + 3 H(+)
- CobQ, Cobyric acid synthase (COG1492; EC 6.3.5.10): G6N11_RS09390 (WP_085303379.1, 492 aa)
  adenosylcob(III)yrinate a,c-diamide + 4 L-glutamine + 4 ATP + 4 H2O = adenosylcob(III)yrate + 4 L-glutamate + 4 ADP + 4 phosphate + 4 H(+)
- CbiB, Cobalamin biosynthesis protein CobD/CbiB (COG1270; EC 6.3.1.10): G6N11_RS02400 (WP_084228568.1, 322 aa)
  (1) (R)-1-aminopropan-2-yl phosphate + adenosylcob(III)yrate + ATP = adenosylcob(III)inamide phosphate + ADP + phosphate + H(+). (2) (R)-1-aminopropan-2-ol + adenosylcob(III)yrate + ATP = adenosylcob(III)inamide + ADP + phosphate + H(+)
- CobU, Adenosyl cobinamide kinase/adenosyl cobinamide phosphate guanylyltransferase (COG2087; EC 2.7.7.62;EC 2.7.1.156): G6N11_RS02590 (WP_085305618.1, 191 aa)
  adenosylcob(III)inamide phosphate + GTP + H(+) = adenosylcob(III)inamide-GDP + diphosphate; (1) adenosylcob(III)inamide + GTP = adenosylcob(III)inamide phosphate + GDP + H(+). (2) adenosylcob(III)inamide + ATP = adenosylcob(III)inamide phosphate + ADP + H(+)
- CobS, Cobalamin synthase CobS (adenosylcobinamide-GDP ribazoletransferase) (COG0368; EC 2.7.8.26): G6N11_RS02580 (WP_085305610.1, 245 aa)
  (1) alpha-ribazole + adenosylcob(III)inamide-GDP = adenosylcob(III)alamin + GMP + H(+). (2) alpha-ribazole 5'-phosphate + adenosylcob(III)inamide-GDP = adenosylcob(III)alamin 5'-phosphate + GMP + H(+)
- SirB, Sirohydrochlorin ferrochelatase (COG2138; EC 4.99.1.3): G6N11_RS01810 (WP_085303933.1, 246 aa), G6N11_RS14225 (WP_084228464.1, 226 aa)
  (1) Co-sirohydrochlorin + 2 H(+) = sirohydrochlorin + Co(2+). (2) Co-precorrin-2 + 3 H(+) = precorrin-2 + Co(2+)
- CobT, NaMN:DMB phosphoribosyltransferase (COG2038; EC 2.4.2.21): G6N11_RS02585 (WP_069393544.1, 349 aa)
  5,6-dimethylbenzimidazole + nicotinate beta-D-ribonucleotide = alpha-ribazole 5'-phosphate + nicotinate + H(+)
Not found in this genome: CobT2 (COG4547), CobY (COG2266), CbiK (COG4822), CbiG (COG2073), CbiD (COG1903), CbiZ (COG1865)

Pathway or system: Cobalamine/B12 biosynthesis.
